A KEGG organism pathway
Organism: Amycolatopsis rhabdoformis (Prokaryotes > Bacteria > Actinomycetota > Amycolatopsis)
Projected from a reference pathway through KEGG orthologs, so not all of it need apply to this organism.
Only part of this genome's gene assignments is listed here.

## Reactions
* 2-Hydroxy-2,4-pentadienoate => 4-Hydroxy-2-oxopentanoate. 2-Hydroxy-2,4-pentadienoate + H2O <=> 4-Hydroxy-2-oxopentanoate (R02601, EC 4.2.1.80). Catalysed by 2-keto-4-pentenoate hydratase: VSH64_30320.
* 4-Hydroxy-2-oxopentanoate => Pyruvate + Acetaldehyde. Acetaldehyde + Pyruvate <=> 4-Hydroxy-2-oxopentanoate (R00750, EC 4.1.3.39). Catalysed by 4-hydroxy 2-oxovalerate aldolase: dmpG (VSH64_13785), dmpG (VSH64_19085), dmpG (VSH64_22200), dmpG (VSH64_30310), dmpG (VSH64_31450).
* Acetaldehyde => Acetyl-CoA. Acetaldehyde + CoA + NAD+ <=> Acetyl-CoA + NADH + H+ (R00228, EC 1.2.1.10). Catalysed by acetaldehyde dehydrogenase: VSH64_22205, VSH64_31445.
* Dibenzofuran => 2,2',3-Trihydroxybiphenyl. Dibenzofuran + Oxygen + NADH + H+ <=> 2,2',3-Trihydroxybiphenyl + NAD+ (R05434, EC 1.14.12.-). Catalysed by dibenzofuran dioxygenase subunit alpha: VSH64_25920.
* Dibenzo-p-dioxin => 2,2',3-Trihydroxydiphenylether. Dibenzo-p-dioxin + Oxygen + NADH + H+ <=> 2,2',3-Trihydroxydiphenylether + NAD+ (R05439, EC 1.14.12.-). Catalysed by dibenzofuran dioxygenase subunit alpha: VSH64_25920.
* gamma-Oxalocrotonate => 2-Hydroxy-2,4-pentadienoate. gamma-Oxalocrotonate <=> 2-Hydroxy-2,4-pentadienoate + CO2 (R02602, EC 4.1.1.77). Catalysed by 2-oxo-3-hexenedioate decarboxylase: VSH64_19090, VSH64_35370.

The pathway described above: Dioxin degradation - Amycolatopsis rhabdoformis
KEGG pathway arhd00621
Class: Metabolism > Xenobiotics biodegradation and metabolism

Dioxins and dioxin-like compounds, including PCDDs, PCDFs and PCBs, are persistent organic pollutants (POPs) that are resistant to environmental degradation. However, POPs can be degraded by certain microorganisms with acquisition of a novel set of enzymes, such as biphenyl degradation by Paraburkholderia xenovorans LB400 involving four novel enzymes encoded in operon-like structures. DDT, another POP, and carbazol are also known to be degraded in similar pathways.
